A KEGG organism pathway
Organism: Maridesulfovibrio salexigens (Prokaryotes > Bacteria > Thermodesulfobacteriota > Maridesulfovibrio)
Derived from the reference map by orthology, which does not show that the pathway is active here.

Genes:
  Desal_1179: DNA-directed RNA polymerase, beta subunit [K03043; EC 2.7.7.6]
  Desal_1180: DNA-directed RNA polymerase, beta' subunit [K03046; EC 2.7.7.6]
  Desal_1211: DNA-directed RNA polymerase, alpha subunit [K03040; EC 2.7.7.6]
  Desal_2588: DNA-directed RNA polymerase, omega subunit [K03060; EC 2.7.7.6]

Name of this pathway: RNA polymerase - Maridesulfovibrio salexigens
KEGG pathway dsa03020
Class: Genetic Information Processing > Transcription
